One subsystem of AGORA2 Klebsiella oxytoca CAV1099, a genome-scale metabolic model of Klebsiella oxytoca CAV1099, version 2.01: 11 reactions and 14 genes.
Reactions are grouped by the subsystem they have in other AGORA2 strains.

- D-Galactonate -> 2-Dehydro-3-deoxy-D-galactonate + H2O in the cytoplasm. galactonate dehydratase (EC 4.2.1.6), encoded by Klebsiella_oxytoca_CAV1099__.RAST.CDS.3555. MetaNetX MNXR2500.
- 2-Dehydro-3-deoxy-D-galactonate + ATP -> 2-Dehydro-3-deoxy-D-galactonate 6-phosphate + ADP + H+ in the cytoplasm. 2-dehydro-3-deoxygalactonokinase (EC 2.7.1.58), encoded by Klebsiella_oxytoca_CAV1099__.RAST.CDS.3553 or Klebsiella_oxytoca_CAV1099__.RAST.CDS.2772. MetaNetX MNXR33792.
- 2-Dehydro-3-deoxy-D-galactonate 6-phosphate <-> Glyceraldehyde 3-phosphate + Pyruvate in the cytoplasm. 2-dehydro-3-deoxy-6-phosphogalactonate aldolase (EC 4.1.2.21), encoded by Klebsiella_oxytoca_CAV1099__.RAST.CDS.3554 or Klebsiella_oxytoca_CAV1099__.RAST.CDS.2771. MetaNetX MNXR55208.
- D-Tagatose 1,6-biphosphate <-> Dihydroxyacetone phosphate + Glyceraldehyde 3-phosphate in the cytoplasm. Tagatose-bisphosphate aldolase (EC 4.1.2.40), encoded by Klebsiella_oxytoca_CAV1099__.RAST.CDS.3401. MetaNetX MNXR51075.
- Galactitol 1-phosphate + NAD+ <-> H+ + NADH + D-Tagatose 6-phosphate in the cytoplasm. Galactitol-1-phosphate dehydrogenase (EC 1.1.1.251), encoded by Klebsiella_oxytoca_CAV1099__.RAST.CDS.4137. MetaNetX MNXR2713.
- H2O + Lactose -> D-Galactose + D-glucose in the cytoplasm. b-galactosidase (EC 3.2.1.23), encoded by Klebsiella_oxytoca_CAV1099__.RAST.CDS.2155 or Klebsiella_oxytoca_CAV1099__.RAST.CDS.353. MetaNetX MNXR93705.
- ATP + D-Galactose -> ADP + D-galactopyranose 1-phosphate + H+ in the cytoplasm. Galactokinase (EC 2.7.1.6), encoded by Klebsiella_oxytoca_CAV1099__.RAST.CDS.1666. MetaNetX MNXR32659.
- D-galactopyranose 1-phosphate + H+ + UTP <-> Diphosphate + UDP-D-galactose(2-) in the cytoplasm. Galactose-1-Phosphate Uridylyltransferase (EC 2.7.7.10, 2.7.7.64), encoded by Klebsiella_oxytoca_CAV1099__.RAST.CDS.1665. Rhea 14212; KEGG R00502; MetaNetX MNXR100014.
- UDPglucose <-> UDP-D-galactose(2-) in the cytoplasm. UDPglucose 4-Epimerase (EC 5.1.3.2), encoded by Klebsiella_oxytoca_CAV1099__.RAST.CDS.1664. KEGG R00291; MetaNetX MNXR105057.
- D-galactopyranose 1-phosphate + UDPglucose <-> D-Glucose 1-phosphate + UDP-D-galactose(2-) in the cytoplasm. UDPglucose-Hexose-1-Phosphate Uridylyltransferase (EC 2.7.7.12), no gene assigned. KEGG R00955; MetaNetX MNXR105090.
- D-Glucose 1-phosphate + H+ + UTP <-> Diphosphate + UDPglucose in the cytoplasm. UTP-Glucose-1-Phosphate Uridylyltransferase (EC 2.7.7.9), encoded by Klebsiella_oxytoca_CAV1099__.RAST.CDS.13 or Klebsiella_oxytoca_CAV1099__.RAST.CDS.5577. MetaNetX MNXR69105.

Subsystem: Galactose metabolism